# Viral life cycle - HIV-1 - Apirhabdus apintestini
KEGG pathway aapt03250
Organism: Apirhabdus apintestini (Prokaryotes > Bacteria > Enterobacteria > Apirhabdus)
Genes are placed on KEGG's reference pathway by orthology. The organism may not use every step.
Only part of this genome's gene assignments is listed here.
Class: Genetic Information Processing > Information processing in viruses

Genes
ppiA (QNH14_19310): peptidyl-prolyl cis-trans isomerase A (cyclophilin A) [K03767; EC 5.2.1.8]
